AGORA2 Aeromicrobium massiliense JC14: Sulfur metabolism
Organism: Aeromicrobium massiliense JC14
5 reactions and 10 genes.

reaction | equation | compartment | EC | gene rule | PMID
Sulfite reductase (ferredoxin) | 3 Oxidized ferredoxin + 3 H2O + Hydrogen sulfide <=> 3 Reduced ferredoxin + 2 H+ + Sulfite | cytosol | 1.8.7.1 | HGAM_RS15745 | -
Sulfate adenyltransferase | ATP + GTP + H2O + sulfate => 5-adenylyl sulfate(2-) + GDP + phosphate + Diphosphate | cytosol | 2.7.7.4 | HGAM_RS12015 and HGAM_RS12010 | -
Taurine dioxygenase | 2-Oxoglutarate + O2 + Taurine => Aminoacetaldehyde + CO2 + H+ + Sulfite + Succinate | cytosol | 1.14.11.17 | HGAM_RS02060 | -
AMP,sulfite:thioredoxin-disulfide oxidoreductase(adenosine-5-phosphosulfate-forming) | H2O + Phosphoadenosine phosphosulfate + Reduced thioredoxin => AMP + 2 H+ + phosphate + Sulfite + Oxidized thioredoxin | cytosol | 1.8.4.10 | HGAM_RS12005 and HGAM_RS12005 | -
Thioredoxin reductase (EC 1.8.1.9) | H+ + NADPH + Oxidized thioredoxin <=> NADP+ + Reduced thioredoxin | cytosol | 1.8.1.9 | HGAM_RS09665 or HGAM_RS00585 or HGAM_RS19515 or HGAM_RS17475 or HGAM_RS17640 | -